Oxidative phosphorylation in Streptomyces taklimakanensis

Class: Energy metabolism. Proteins placed by automatic annotation (unreviewed entries).

Member: cytochrome-c oxidase (EC 7.1.1.9). Genes: ctaD (F0L17_02590, A0A6G2B734), ctaD (F0L17_06060, A0A6G2B9A2)
  4 Fe(II)-[cytochrome c] + O2 + 8 H(+)(in) = 4 Fe(III)-[cytochrome c] + 2 H2O + 4 H(+)(out) [RHEA:11436]
